L-fucose degradation in Parabacteroides gordonii MS-1 = DSM 23371

Class: Carbohydrate degradation. Proteins placed by automatic annotation (unreviewed entries).

Sub-pathway: L-lactaldehyde and glycerone phosphate from L-fucose
Step 1 of 3: L-fucose isomerase (EC 5.3.1.25). Genes: fucI (HMPREF1536_00371, A0A0F5JS86)
  L-fucose = L-fuculose [RHEA:17233]
